A KEGG organism pathway
Organism: Nilaparvata lugens (brown planthopper) (Eukaryotes > Animals > Insects > other Insecta)
Derived from the reference map by orthology, which does not show that the pathway is active here.

Genes
111044570: ATP-binding cassette sub-family A member 2 isoform X1 [K05641]
111062739: phospholipid-transporting ATPase ABCA1 isoform X1 [K05643]
111062748: phospholipid-transporting ATPase ABCA1 [K05643]
120349974: ATP-binding cassette sub-family A member 3-like isoform X1 [K05643]
111043629: ATP-binding cassette sub-family A member 2 [K05648]
111056552: mitochondrial potassium channel ATP-binding subunit [K05655]
111053631: LOW QUALITY PROTEIN: ATP-binding cassette sub-family B member 10, mitochondrial [K05657]
111043971: ATP-dependent translocase ABCB1 isoform X1 [K05658; EC 7.6.2.2]
111044220: multidrug resistance protein homolog 49 isoform X1 [K05658; EC 7.6.2.2]
Hmt-1 (111053312): ATP-binding cassette sub-family B member 6, mitochondrial [K05661]
111051167: ATP-binding cassette sub-family B member 7, mitochondrial [K05662]
MRP (111055319): multidrug resistance-associated protein 1 isoform X1 [K05665; EC 7.6.2.3]
111048749: multidrug resistance-associated protein 1 [K05665; EC 7.6.2.3]
111050522: multidrug resistance-associated protein 4-like [K05673]
111051976: probable multidrug resistance-associated protein lethal(2)03659 [K05673]
111052166: probable multidrug resistance-associated protein lethal(2)03659 [K05673]
111050990: LOW QUALITY PROTEIN: multidrug resistance-associated protein 5 [K05668]
111055446: multidrug resistance-associated protein 7 [K05674]
Sur (111064198): ATP-binding cassette sub-family C member Sur isoform X1 [K05033]
ABCD (111050071): ATP-binding cassette sub-family D member [K05676; EC 7.6.2.4]
Pmp70 (111054739): ATP-binding cassette sub-family D member 3 [K05677; EC 7.6.2.4]
111052403: LOW QUALITY PROTEIN: ATP-binding cassette sub-family G member 1 [K05679]
120355948: LOW QUALITY PROTEIN: ATP-binding cassette sub-family G member 4-like [K05679]
111055612: ATP-binding cassette sub-family G member 4 [K05679]
111046238: ATP-binding cassette sub-family G member 4 [K05679]
111056073: LOW QUALITY PROTEIN: ATP-binding cassette sub-family G member 4 [K05679]
111057111: ATP-binding cassette sub-family G member 4 isoform X1 [K05679]
111058699: ATP-binding cassette sub-family G member 1-like [K05679]
111048314: ATP-binding cassette sub-family G member 4 [K05679]
111049555: ATP-binding cassette sub-family G member 4 [K05679]
111053741: ATP-binding cassette sub-family G member 4 [K05680]
E23 (111054503): LOW QUALITY PROTEIN: ABC transporter G family member 9 [K05681]
111044265: ATP-binding cassette sub-family G member 5 [K05683]
111044260: ATP-binding cassette sub-family G member 8 [K05684]
120356566: LOW QUALITY PROTEIN: uncharacterized protein LOC120356566 [K05684]

The pathway described above: ABC transporters - Nilaparvata lugens (brown planthopper)
KEGG pathway nlu02010
Class: Environmental Information Processing > Membrane transport
